Organism: Solanum tuberosum
Source: MapMan bin assignment (PLAZA 5.0)

Genes assigned to this bin (3):
- LOC102592245 (cyclin-dependent kinase G-2-like)
- LOC102584026 (cyclin-dependent kinase G-2)
- PGSC0003DMG400013313

MapMan bin: Cell cycle organisation > cell cycle control > cyclin-dependent regulation > cyclin-dependent protein kinase complex > catalytic component CDKG
Identifier: 13.1.1.2.7
Parent bin: Cell cycle organisation > cell cycle control > cyclin-dependent regulation > cyclin-dependent protein kinase complex
